Pathway: Ribosome - Streptomyces yunnanensis
KEGG pathway syun03010
Organism: Streptomyces yunnanensis (Prokaryotes > Bacteria > Actinomycetota > Streptomyces)
Projected from a reference pathway through KEGG orthologs, so not all of it need apply to this organism.
Class: Genetic Information Processing > Translation

Genes:
* MOV08_12065: 16S ribosomal RNA [K01977]
* MOV08_12880: 16S ribosomal RNA [K01977]
* MOV08_18730: 16S ribosomal RNA [K01977]
* MOV08_22865: 16S ribosomal RNA [K01977]
* MOV08_25640: 16S ribosomal RNA [K01977]
* MOV08_31305: 16S ribosomal RNA [K01977]
* MOV08_34605: 16S ribosomal RNA [K01977]
* MOV08_12060: 23S ribosomal RNA [K01980]
* MOV08_12875: 23S ribosomal RNA [K01980]
* MOV08_18725: 23S ribosomal RNA [K01980]
* MOV08_22870: 23S ribosomal RNA [K01980]
* MOV08_25645: 23S ribosomal RNA [K01980]
* MOV08_31310: 23S ribosomal RNA [K01980]
* MOV08_34610: 23S ribosomal RNA [K01980]
* rrf (MOV08_12055): 5S ribosomal RNA [K01985]
* rrf (MOV08_12870): 5S ribosomal RNA [K01985]
* rrf (MOV08_18720): 5S ribosomal RNA [K01985]
* rrf (MOV08_22875): 5S ribosomal RNA [K01985]
* rrf (MOV08_25650): 5S ribosomal RNA [K01985]
* rrf (MOV08_31315): 5S ribosomal RNA [K01985]
* rrf (MOV08_34615): 5S ribosomal RNA [K01985]
* rpsA (MOV08_30445): 30S ribosomal protein S1 [K02945]
* rpsB (MOV08_13395): 30S ribosomal protein S2 [K02967]
* rpsC (MOV08_23720): 30S ribosomal protein S3 [K02982]
* rpsD (MOV08_23825): 30S ribosomal protein S4 [K02986]
* rpsD (MOV08_33305): 30S ribosomal protein S4 [K02986]
* rpsE (MOV08_23775): 30S ribosomal protein S5 [K02988]
* rpsF (MOV08_21315): 30S ribosomal protein S6 [K02990]
* rpsG (MOV08_23670): 30S ribosomal protein S7 [K02992]
* rpsH (MOV08_23760): 30S ribosomal protein S8 [K02994]
* rpsI (MOV08_23855): 30S ribosomal protein S9 [K02996]
* rpsJ (MOV08_23685): 30S ribosomal protein S10 [K02946]
* rpsK (MOV08_23820): 30S ribosomal protein S11 [K02948]
* rpsL (MOV08_23665): 30S ribosomal protein S12 [K02950]
* rpsM (MOV08_23815): 30S ribosomal protein S13 [K02952]
* rpsN (MOV08_19255): 30S ribosomal protein S14 [K02954]
* MOV08_23755: type Z 30S ribosomal protein S14 [K02954]
* rpsO (MOV08_12930): 30S ribosomal protein S15 [K02956]
* rpsP (MOV08_13480): 30S ribosomal protein S16 [K02959]
* rpsQ (MOV08_23735): 30S ribosomal protein S17 [K02961]
* rpsR (MOV08_19230): 30S ribosomal protein S18 [K02963]
* rpsR (MOV08_21305): 30S ribosomal protein S18 [K02963]
* rpsS (MOV08_23710): 30S ribosomal protein S19 [K02965]
* rpsT (MOV08_27565): 30S ribosomal protein S20 [K02968]
* rplA (MOV08_23630): 50S ribosomal protein L1 [K02863]
* rplB (MOV08_23705): 50S ribosomal protein L2 [K02886]
* rplC (MOV08_23690): 50S ribosomal protein L3 [K02906]
* rplD (MOV08_23695): 50S ribosomal protein L4 [K02926]
* rplE (MOV08_23750): 50S ribosomal protein L5 [K02931]
* rplF (MOV08_23765): 50S ribosomal protein L6 [K02933]
* rplI (MOV08_21300): 50S ribosomal protein L9 [K02939]
* rplJ (MOV08_23640): 50S ribosomal protein L10 [K02864]
* rplK (MOV08_23625): 50S ribosomal protein L11 [K02867]
* rplL (MOV08_23645): 50S ribosomal protein L7/L12 [K02935]
* rplM (MOV08_23850): 50S ribosomal protein L13 [K02871]
* rplN (MOV08_23740): 50S ribosomal protein L14 [K02874]
* rplO (MOV08_23785): 50S ribosomal protein L15 [K02876]
* rplP (MOV08_23725): 50S ribosomal protein L16 [K02878]
* rplQ (MOV08_23835): 50S ribosomal protein L17 [K02879]
* rplR (MOV08_23770): 50S ribosomal protein L18 [K02881]
* rplS (MOV08_13460): 50S ribosomal protein L19 [K02884]
* rplT (MOV08_32495): 50S ribosomal protein L20 [K02887]
* rplU (MOV08_27415): 50S ribosomal protein L21 [K02888]
* rplV (MOV08_23715): 50S ribosomal protein L22 [K02890]
* rplW (MOV08_23700): 50S ribosomal protein L23 [K02892]
* rplX (MOV08_23745): 50S ribosomal protein L24 [K02895]
* MOV08_25015: 50S ribosomal protein L25/general stress protein Ctc [K02897]
* rpmA (MOV08_27420): 50S ribosomal protein L27 [K02899]
* rpmB (MOV08_13620): 50S ribosomal protein L28 [K02902]
* rpmB (MOV08_19250): 50S ribosomal protein L28 [K02902]
* rpmC (MOV08_23730): 50S ribosomal protein L29 [K02904]
* rpmD (MOV08_23780): 50S ribosomal protein L30 [K02907]
* rpmE (MOV08_14650): 50S ribosomal protein L31 [K02909]
* MOV08_19240: type
* rpmF (MOV08_13585): 50S ribosomal protein L32 [K02911]
* rpmF (MOV08_20070): 50S ribosomal protein L32 [K02911]
* rpmG (MOV08_19245): 50S ribosomal protein L33 [K02913]
* rpmG (MOV08_23580): 50S ribosomal protein L33 [K02913]
* rpmH (MOV08_21440): 50S ribosomal protein L34 [K02914]
* rpmI (MOV08_32490): 50S ribosomal protein L35 [K02916]
* rpmJ (MOV08_23810): 50S ribosomal protein L36 [K02919]
